# External stimuli response > pathogen > effector-triggered immunity (ETI) network > RIN4-RPM1 immune signalling > RIN4-regulatory factor (GCN4)

Organism: Carica papaya
Source: MapMan bin assignment (PLAZA 5.0)

Genes assigned to this bin (1):
- Cpa.g.sc103.76

Identifier: 26.9.2.2.4
Parent bin: External stimuli response > pathogen > effector-triggered immunity (ETI) network > RIN4-RPM1 immune signalling
